One subsystem of AGORA2 Prevotella enoeca JCM 12259, a genome-scale metabolic model of Prevotella enoeca JCM 12259, version 2.01: 8 reactions and 7 genes.
Reactions are grouped by the subsystem they have in other AGORA2 strains.

reaction | equation | compartment | EC | gene rule | PMID
S-adenosylhomocysteine nucleosidase reversible | S-Adenosyl-L-homocysteine + H2O <=> Adenine + S-Ribosyl-L-homocysteine | cytoplasm | 3.2.2.9 | g.242258.CDS.902 and g.242258.CDS.902 | -
S-ribosylhomocysteine cleavage enzyme | S-Ribosyl-L-homocysteine => 4,5-dihydroxy-2,3-pentanedione + L-homocysteine | cytoplasm | 4.4.1.21 | g.242258.CDS.727 | -
O-Acetyl-L-homoserine acetate-lyase | O-Acetyl-L-homoserine + Reduced thioredoxin + thiosulfate(2-) <=> Acetate + H+ + L-homocysteine + Sulfite + Oxidized thioredoxin | cytoplasm | 2.5.1.49 | g.242258.CDS.390 | -
L-methionine-S-oxide reductase, reversible | L-Methionine Sulfoxide + Reduced thioredoxin <=> H2O + L-methionine + Oxidized thioredoxin | cytoplasm | 1.8.4.13, 1.8.4.14 | g.242258.CDS.843 | -
Methionine Adenosyltransferase | ATP + H2O + L-methionine => S-Adenosyl-L-methionine + phosphate + Diphosphate | cytoplasm | 2.5.1.6 | g.242258.CDS.2259 or g.242258.CDS.520 | -
O-acetylhomoserine (thiol)-lyase | O-Acetyl-L-homoserine + Hydrogen sulfide => Acetate + H+ + L-homocysteine | cytoplasm | 2.5.1.49 | g.242258.CDS.390 | -
homoserine O-succinyltransferase | L-homoserine + Succinyl-CoA => CoA + O-Succinyl-L-homoserine | cytoplasm | 2.3.1.46 | g.242258.CDS.2492 | -
O-succinylhomoserine lyase (H2S), irreversible | Hydrogen sulfide + O-Succinyl-L-homoserine => H+ + L-homocysteine + Succinate | cytoplasm | 4.2.99.9 | g.242258.CDS.390 | -

Genes: g.242258.CDS.902, g.242258.CDS.390, g.242258.CDS.2492, g.242258.CDS.2259, g.242258.CDS.520, g.242258.CDS.843, g.242258.CDS.727

Subsystem: Methionine and cysteine metabolism